Organism: Acidithrix ferrooxidans. Proteins placed by automatic annotation (unreviewed entries).

Sub-pathway: FAD from FMN
Step 1 of 1: FAD synthase (EC 2.7.7.2); riboflavin kinase (EC 2.7.1.26). Genes: ribF (AXFE_00230, A0A0D8HPE4)
  FMN + ATP + H(+) = FAD + diphosphate [RHEA:17237]
  riboflavin + ATP = FMN + ADP + H(+) [RHEA:14357]

Pathway: FAD biosynthesis (cofactor biosynthesis) in Acidithrix ferrooxidans.
